Organism: Nocardioides iriomotensis. Proteins placed by automatic annotation (unreviewed entries).

Sub-pathway: FMN from riboflavin (ATP route)
Step 1 of 1: riboflavin kinase (EC 2.7.1.26); FAD synthase (EC 2.7.7.2). Genes: ETU37_10420 (A0A4Q5J1H0)
  riboflavin + ATP = FMN + ADP + H(+) [RHEA:14357]
  FMN + ATP + H(+) = FAD + diphosphate [RHEA:17237]

Pathway: FMN biosynthesis (cofactor biosynthesis) in Nocardioides iriomotensis.
